Organism: Theobroma cacao
Source: CocoaCyc enzyme list, placed on PMN pathways by enzyme name (computationally predicted pathway/genome database)

Reaction steps:
1. pyruvate + NADH + H+ <=> (S)-lactate + NAD+ (EC 1.1.1.27)
   enzyme: lactate dehydrogenase, encoded by Thecc.05G183400
   enzyme: L-lactate dehydrogenase, encoded by Thecc.03G254200

Genes (2): Thecc.05G183400, Thecc.03G254200

Pathway name: pyruvate fermentation to (S)-lactate

Identifier: PWY-5481
Synonyms: pyruvic acid fermentation to L-lactic acid
Pathway class: Pyruvate Fermentation to Lactate
Evidence in the reference record: computational

Summary (from the reference record of this pathway):
Pyruvate, the final product of glycolysis, is often converted to lactate in the absence of oxygen. The reaction helps the organism alleviate excess of reducing power in the form of NADH. The enzyme catalyzing this reaction, lactate dehydrogenase, is found in most organisms, including both prokaryotes and eukaryotes. Although there is evidence for protein with similarity to lactate dehydrogenase in Arabidopsis, the biochemical activity and biological importance of this enzyme has not been characterized in this species. But, there is evidence that lactose dehydrogenase transcripts are up-regulated in other plant species, such as tomato, under anoxic conditions. An accompanying rise in lactate dehydrogenase activity occurs under these conditions [PMID 9426593]. pyruvate, the final product of glycolysis, is often converted to lactate in the absence of oxygen. The reaction helps the organism alleviate excess of reducing power in the form of NADH. The enzyme catalyzing this reaction, lactate dehydrogenase, is found in most organisms, including both prokaryotes and eukaryotes.
